Pathway: Glycosylphosphatidylinositol (GPI)-anchor biosynthesis - Capra hircus (goat)
KEGG pathway chx00563
Organism: Capra hircus (goat) (Eukaryotes > Animals > Mammals > Artiodactyla)
The steps and any description are KEGG's general ones. This genome's genes are matched to them by orthology.
Class: Metabolism > Glycan biosynthesis and metabolism

Cell surface proteins can be attached to the cell membrane via the glycolipid structure called glycosylphosphatidylinositol (GPI) anchor. Hundreds of GPI-anchored proteins have been identified in many eukaryotes ranging from protozoa and fungi to mammals. All protein-linked GPI anchors share a common core structure, characterized by the substructure Man (a1-4) GlcN (a1-6) myo-inositol-1P-lipid. Biosynthesis of GPI anchors proceeds in three stages: (i) preassembly of a GPI precursor in the ER membrane, (ii) attachment of the GPI to the C-terminus of a newly synthesized protein in the lumen of the ER, and (iii) lipid remodeling and/or carbohydrate side-chain modifications in the ER and the Golgi. Defects of GPI anchor biosynthesis gene result in a genetic disorder, paroxysmal nocturnal hemoglobinuria.

## GPI-anchor biosynthesis, core oligosaccharide (module M00065, complete in this genome)
(1) 1-Phosphatidyl-D-myo-inositol => (GlcNAc)1 (Ino-P)1. UDP-N-acetyl-D-glucosamine + 1-Phosphatidyl-D-myo-inositol <=> UDP + G00143 (R05916, EC 2.4.1.198). Catalysed by phosphatidylinositol N-acetylglucosaminyltransferase subunit A: PIGA (102187116); phosphatidylinositol N-acetylglucosaminyltransferase subunit H: PIGH (102170792); phosphatidylinositol N-acetylglucosaminyltransferase subunit C: PIGC (102178194); phosphatidylinositol N-acetylglucosaminyltransferase subunit Q: PIGQ (102172315); phosphatidylinositol N-acetylglucosaminyltransferase subunit P: PIGP (102174604); dolichol phosphate-mannose biosynthesis regulatory protein: DPM2 (102188414); phosphatidylinositol N-acetylglucosaminyltransferase subunit Y: PIGY (102173077).
(2) (GlcNAc)1 (Ino-P)1 => (GlcN)1 (Ino-P)1. G00143 + H2O <=> G00144 + Acetate (R05917, EC 3.5.1.89). Catalysed by N-acetylglucosaminylphosphatidylinositol deacetylase: PIGL (102178568).
(3) (GlcN)1 (Ino-P)1 => (GlcN)1 (Ino(acyl)-P)1. G00144 + Palmitoyl-CoA <=> G00145 + CoA (R05918, EC 2.3.-.-). Catalysed by glucosaminylphosphatidylinositol acyltransferase: PIGW (102175888).
(4) (GlcN)1 (Ino(acyl)-P)1 => (GlcN)1 (Ino(acyl)-P)1 (Man)1. Dolichyl phosphate D-mannose + G00145 <=> Dolichyl phosphate + G00146 (R05919, EC 2.4.1.-). Catalysed by GPI mannosyltransferase 1 subunit M: PIGM (102187091); GPI mannosyltransferase 1 subunit X: PIGX (102176077).
(5) (GlcN)1 (Ino(acyl)-P)1 (Man)1 <=> (GlcN)1 (Ino(acyl)-P)1 (Man)2. G00146 + Dolichyl phosphate D-mannose <=> G13128 + Dolichyl phosphate (R12350, EC 2.4.1.-). Catalysed by GPI mannosyltransferase 2: PIGV (102189531).
(6) (GlcN)1 (Ino(acyl)-P)1 (Man)2 <=> (GlcN)1 (Ino(acyl)-P)1 (Man)2 (EtN)1 (P)1. G13128 + Phosphatidylethanolamine <=> G00148 + 1,2-Diacyl-sn-glycerol (R12351, EC 2.7.-.-). Catalysed by GPI ethanolamine phosphate transferase 1: PIGN (102177490).
(7) (GlcN)1 (Ino(acyl)-P)1 (Man)2 (EtN)1 (P)1 => (GlcN)1 (Ino(acyl)-P)1 (Man)3 (EtN)1 (P)1. Dolichyl phosphate D-mannose + G00148 <=> Dolichyl phosphate + G00149 (R05922, EC 2.4.1.-). Catalysed by GPI mannosyltransferase 3: PIGB (102187596).
(8) (GlcN)1 (Ino(acyl)-P)1 (Man)3 (EtN)1 (P)1 => (GlcN)1 (Ino(acyl)-P)1 (Man)3 (EtN)2 (P)2. Phosphatidylethanolamine + G00149 <=> 1,2-Diacyl-sn-glycerol + G13044 (R08107, EC 2.7.-.-). Catalysed by GPI ethanolamine phosphate transferase 2/3 subunit F: PIGF (102169969); GPI ethanolamine phosphate transferase 3 subunit O: PIGO (102174206).
(9) (GlcN)1 (Ino(acyl)-P)1 (Man)3 (EtN)2 (P)2 => (GlcN)1 (Ino(acyl)-P)1 (Man)3 (EtN)3 (P)3. Phosphatidylethanolamine + G13044 <=> 1,2-Diacyl-sn-glycerol + G13152 (R12702, EC 2.7.-.-). Catalysed by GPI ethanolamine phosphate transferase 2/3 subunit F: PIGF; ethanolamine phosphate transferase 2 subunit G: PIGG (102190208).

## GPI-anchor remodeling (module M00983, complete in this genome)
(1) C22970 => C22971. C22970 + H2O <=> C22971 + Hexadecanoic acid (R13398, EC 3.-.-.-). Catalysed by GPI inositol-deacylase: PGAP1 (102170473).
(2) C22971 => C22963. C22971 + H2O <=> C22963 + Ethanolamine phosphate (R13399, EC 3.1.-.-). Catalysed by ethanolamine phosphate phosphodiesterase: MPPE1 (102177489).
(3) C22963 => C22964. C22963 + H2O <=> C22964 + Unsaturated fatty acid (R13394, EC 3.1.1.-). Catalysed by post-GPI attachment to proteins factor 3: PGAP3 (102181717).
(4) C22964 => C22965. C22964 + Stearoyl-CoA <=> C22965 + CoA (R13396, EC 2.3.1.-). Catalysed by post-GPI attachment to proteins factor 2: PGAP2 (102190338).

## Further reactions
* (GlcN)1 (Ino-P)1 => 6-(alpha-D-glucosaminyl)-1D-myo-inositol. G00144 + H2O <=> 6-(alpha-D-glucosaminyl)-1D-myo-inositol + Phosphatidate (R06623, EC 3.1.4.50). Catalysed by glycosylphosphatidylinositol phospholipase D: GPLD1 (102169718).
* Dolichyl phosphate D-mannose + (GlcN)1 (Ino(acyl)-P)1 (Man)3 (EtN)1 (P)1 => (GlcN)1 (Ino(acyl)-P)1 (Man)4 (EtN)1 (P)1. Dolichyl phosphate D-mannose + G00149 <=> Dolichyl phosphate + G00140 (R07129, EC 2.4.1.-). Catalysed by GPI mannosyltransferase 4: PIGZ (102177928).
* (GlcN)1 (Ino(acyl)-P)1 (Man)4 (EtN)1 (P)1 + Phosphatidylethanolamine => (GlcN)1 (Ino(acyl)-P)1 (Man)4 (EtN)2 (P)2. Phosphatidylethanolamine + G00140 <=> 1,2-Diacyl-sn-glycerol + G00141 (R05923, EC 2.7.-.-). Catalysed by GPI ethanolamine phosphate transferase 2/3 subunit F: PIGF; GPI ethanolamine phosphate transferase 3 subunit O: PIGO.
* (GlcN)1 (Ino(acyl)-P)1 (Man)4 (EtN)2 (P)2 + Phosphatidylethanolamine => (GlcN)1 (Ino(acyl)-P)1 (Man)4 (EtN)3 (P)3. Phosphatidylethanolamine + G00141 <=> 1,2-Diacyl-sn-glycerol + G00151 (R05924, EC 2.7.-.-). Catalysed by GPI ethanolamine phosphate transferase 2/3 subunit F: PIGF; ethanolamine phosphate transferase 2 subunit G: PIGG.
* C22972 => Hexadecanoic acid + C22966. C22972 + H2O <=> C22966 + Hexadecanoic acid (R12687, EC 3.-.-.-). Catalysed by GPI inositol-deacylase: PGAP1.
* C22966 => C22967. C22966 + H2O <=> C22967 + Unsaturated fatty acid (R13395, EC 3.1.1.-). Catalysed by post-GPI attachment to proteins factor 3: PGAP3.
* (GlcN)1 (Man)3 (EtN)2 (P)2 (protein)1 (Ino-P)1 => (GalNAc)1 (GlcN)1 (Man)3 (EtN)2 (P)2 (protein)1 (Ino-P)1. UDP-N-acetyl-D-galactosamine + G13046 <=> UDP + G13350 (R13390). Catalysed by post-GPI attachment to proteins factor 4: PGAP4 (102176237).
* (GalNAc)1 (GlcN)1 (Man)3 (EtN)2 (P)2 (protein)1 (Ino-P)1 => (Gal)1 (GalNAc)1 (GlcN)1 (Man)3 (EtN)2 (P)2 (protein)1 (Ino-P)1. UDP-D-galactose + G13350 <=> UDP + G13351 (R13391, EC 2.4.1.62). Catalysed by ganglioside galactosyltransferase: B3GALT4 (102182551).

## Other genes on the map
* GPAA1 (102170249): GPI-anchor transamidase subunit GAA1 [K05289]
* PIGK (102182090): GPI-anchor transamidase subunit K [K05290]
* PIGS (102168480): GPI-anchor transamidase subunit S [K05291]
* PIGT (102175138): GPI-anchor transamidase subunit T [K05292]
* PIGU (102174133): GPI-anchor transamidase subunit U [K05293]

## Modules complete in this genome
* GPI-anchor biosynthesis, core oligosaccharide (M00065)
* GPI-anchor remodeling (M00983)
